Formaldehyde degradation in Xanthomonas cerealis pv. cerealis

Class: One-carbon metabolism. Proteins placed by automatic annotation (unreviewed entries).

Sub-pathway: formate from formaldehyde (glutathione route)
Step 1 of 3: S-(hydroxymethyl)glutathione synthase (EC 4.4.1.22). Genes: gfa (E4A48_00155, A0A514E8H8)
  S-(hydroxymethyl)glutathione = glutathione + formaldehyde [RHEA:22488]
